Organism: Trabulsiella odontotermitis. Proteins placed by automatic annotation (unreviewed entries).

Member: N-acetylmuramic acid 6-phosphate etherase (EC 4.2.1.126). Genes: murQ (GM31_06980, A0A0L0H159)
  N-acetyl-D-muramate 6-phosphate + H2O = N-acetyl-D-glucosamine 6-phosphate + (R)-lactate [RHEA:26410]

Pathway: N-acetylmuramate degradation (amino-sugar metabolism) in Trabulsiella odontotermitis.
